External stimuli response > light > UV-A/blue light > phototropin-mediated photoperception > phototropin photoreceptor
Oryza brachyantha, MapMan bin assignment (PLAZA 5.0)

Identifier: 26.1.2.2.1
Parent bin: External stimuli response > light > UV-A/blue light > phototropin-mediated photoperception

Genes assigned to this bin (3):
- OB0112G10060
- OB04G15460
- OB12G10010
